Adenosylcobalamin biosynthesis in Listeria welshimeri serovar 6b str. SLCC5334

Class: Cofactor biosynthesis. Proteins placed by automatic annotation (unreviewed entries).

Sub-pathway: cob(II)yrinate a,c-diamide from sirohydrochlorin (anaerobic route)
Step 10 of 10: cobyrinate a,c-diamide synthase (glutamine-hydrolyzing) (EC 6.3.5.11). Genes: cbiA (lwe1148, A0AHT4)
  cob(II)yrinate + 2 L-glutamine + 2 ATP + 2 H2O = cob(II)yrinate a,c diamide + 2 L-glutamate + 2 ADP + 2 phosphate + 2 H(+) [RHEA:26289]

Sub-pathway: adenosylcobalamin from cob(II)yrinate a,c-diamide
Step 2 of 7: corrinoid adenosyltransferase (EC 2.5.1.17). Genes: lwe1166 (A0AHV2)
  2 cob(II)yrinate a,c diamide + reduced [electron-transfer flavoprotein] + 2 ATP = 2 adenosylcob(III)yrinate a,c-diamide + 2 triphosphate + oxidized [electron-transfer flavoprotein] + 3 H(+) [RHEA:11528]
  2 cob(II)alamin + reduced [electron-transfer flavoprotein] + 2 ATP = 2 adenosylcob(III)alamin + 2 triphosphate + oxidized [electron-transfer flavoprotein] + 3 H(+) [RHEA:28671]
Step 5 of 7: adenosylcobinamide-phosphate guanylyltransferase (EC 2.7.7.62); adenosylcobinamide kinase (EC 2.7.1.156). Genes: cobU (lwe1105, A0AHP1)
  adenosylcob(III)inamide phosphate + GTP + H(+) = adenosylcob(III)inamide-GDP + diphosphate [RHEA:22712]
  adenosylcob(III)inamide + ATP = adenosylcob(III)inamide phosphate + ADP + H(+) [RHEA:15769]
  adenosylcob(III)inamide + GTP = adenosylcob(III)inamide phosphate + GDP + H(+) [RHEA:15765]

Not placed at a step:
Member: threonine-phosphate decarboxylase (EC 4.1.1.81). Genes: cobD (lwe1127, A0AHR3)
  O-phospho-L-threonine + H(+) = (R)-1-aminopropan-2-yl phosphate + CO2 [RHEA:11492]
Other members. Genes: cbiB (lwe1149, A0AHT5), cbiC (lwe1150, A0AHT6), cbiE (lwe1152, A0AHT8), cbiT (lwe1153, A0AHT9), cbiF (lwe1154, A0AHU0), cbiH (lwe1156, A0AHU2), cbiJ (lwe1157, A0AHU3), cbiL (lwe1160, A0AHU6), cbiM (lwe1161, A0AHU7), cbiN (lwe1162, A0AHU8)
